Pentose phosphate pathway in Tractidigestivibacter scatoligenes

Class: Carbohydrate degradation. Proteins placed by automatic annotation (unreviewed entries).

Sub-pathway: D-ribulose 5-phosphate from D-glucose 6-phosphate (oxidative stage)
Step 3 of 3: phosphogluconate dehydrogenase (NADP(+)-dependent, decarboxylating) (EC 1.1.1.44). Genes: AUL39_04240 (A0A124EH47)
  6-phospho-D-gluconate + NADP(+) = D-ribulose 5-phosphate + CO2 + NADPH [RHEA:10116]
